Exchange and demand reactions in Sulfurospirillum multivorans DSM 12446
Subsystem of EMBL GEMs Sulfurospirillum multivorans DSM 12446, a genome-scale metabolic model of Sulfurospirillum multivorans DSM 12446. It holds 149 reactions.

Boundary reactions, extracellular space, both ways: (S)-Propane-1,2-diol; H2O; H+; 2-Phosphoglycolate; L-Leucine; 3-Methylbutanoic acid; L-alanine-D-glutamate-meso-2,6-diaminoheptanedioate; L-Alanine; Chloride; 4-Aminobutanoate; Acetaldehyde; Acetate; Phosphate; Ammonium; Adenine; Agmatine; 2-Oxoglutarate; L-Malate; D-Alanyl-D-alanine; L-Asparagine; D-Alanine; L-Glutamine; Glycine; L-Serine; L-Threonine; L-Arginine; Cys-Gly; N-Acetyl-D-glucosamine(anhydrous)N-Acetylmuramic acid; Fe3+; L-Lysine; Ornithine; L-Aspartate; L-Phenylalanine; Arsenite; Arsenate; Potassium; L-Proline; Methanol; Butyrate (n-C4:0); Benzoate; Calcium; Citrate; Magnesium; Mn2+; Co2+; Zinc; Succinate; Formate; Oxalate; CO2; Coprogen; Coprogen unloaded (no Fe(III)); Cytosine; Cu2+; O2; L-Glutamate; Decanoate (n-C10:0); Dodecanoate (n-C12:0); D-Lactate; Dimethyl sulfide; Dimethyl sulfoxide; D-Serine; Phosphoethanolamine KDO(2)-lipid (A); Hexadecanoate (n-C16:0); Hexadecenoate (n-C16:1); Octadecanoate (n-C18:0); Octadecenoate (n-C18:1); Tetradecanoate (n-C14:0); Ethanolamine; Ethanol; H2; Fe2+; Enterochelin; Fe-enterobactin; Fumarate; D-Glucose 1-phosphate; Sn-Glycero-3-phosphoethanolamine; Reduced glutathione; D-Gluconate; D-Glucuronate; Glycerol 3-phosphate; Glycolate; Glycerol; 4-Amino-4-deoxy-L-arabinose modified core oligosaccharide lipid A (G. metallireducens, variant 1); Oxidized glutathione; Hydrogen peroxide; Guanine; Hydrogen sulfide; L-Histidine; 4-Hydroxyphenylacetate; Hypoxanthine; Hexanoate (n-C6:0); Taurine; Isobutyrate; Indole 3 acetaldehyde; L-Isoleucine; KDO(2)-lipid IV(A); L-Lactate; D-Mannose 1-phosphate; Two linked disacharide pentapeptide murein units (uncrosslinked, middle of chain); Two disacharide linked murein units, pentapeptide crosslinked tetrapeptide (A2pm->D-ala) (middle of chain); Three disacharide linked murein units (pentapeptide crosslinked tetrapeptide (A2pm->D-ala) tetrapeptide corsslinked tetrapeptide (A2pm->D-ala)) (middle of chain); Two disacharide linked murein units, tetrapeptide corsslinked tetrapeptide (A2pm->D-ala) (middle of chain); Three disacharide linked murein units (tetrapeptide crosslinked tetrapeptide (A2pm->D-ala) & tetrapeptide corsslinked tetrapeptide (A2pm->D-ala)) (middle of chain); Two linked disacharide pentapeptide and tetrapeptide murein units (uncrosslinked, middle of chain); Two linked disacharide tetrapeptide murein units (uncrosslinked, middle of chain); Two linked disacharide tetrapeptide and tripeptide murein units (uncrosslinked, middle of chain); Two linked disacharide pentapeptide and tripeptide murein units (uncrosslinked, middle of chain); L-Methionine; L Methionine S oxide; Molybdate; Nitrous oxide; Nitrogen; Nitrite; Nitrate; Oxaloacetate; Undecaprenyl diphosphate galactose-rhamnose-mannose-abequose-acetyl; Octanoate (n-C8:0); Orotate; Phenylacetic acid; Propionate (n-C3:0); D-O-Phosphoserine; Putrescine; Pyruvate; Sulfate; Urate; L-Tryptophan; L-Tyrosine; L-Valine; Raffinose; Spermidine; Sulfur; Sucrose; L-tartrate; Thiamin; Thymine; Trimethylamine; Trimethylamine N-oxide; Toluene; Thiosulfate; Tetradecenoate (n-C14:1); Uracil.
Boundary reactions, cytosol, leaves the system: 2-Octaprenyl-6-hydroxyphenol; P-Cresol; 5'-deoxyribose; Bis-molybdopterin guanine dinucleotide; Heme O; (2R,4S)-2-methyl-2,3,3,4-tetrahydroxytetrahydrofuran; Siroheme.